Phosphatidylethanolamine biosynthesis in Sula dactylatra

Class: Phospholipid metabolism. Proteins placed by automatic annotation (unreviewed entries).

Other members. Genes: Pcyt2 (SULDAC_R00176, A0A851A5U8), Pisd (SULDAC_R08465, A0A851AE31)
